Setosphaeria turcica Et28A v2.0 (Settu3)

Carbohydrate-active enzymes of this genome, by CAZy family (JGI protein ids).
Taxonomy ID: 671987
Lineage: cellular organisms; Eukaryota; Opisthokonta; Fungi; Dikarya; Ascomycota; saccharomyceta; Pezizomycotina; leotiomyceta; dothideomyceta; Dothideomycetes; Pleosporomycetidae; Pleosporales; Pleosporineae; Pleosporaceae; Exserohilum; Exserohilum turcicum
PMID: 23236275, 23357949
Glycoside Hydrolases (GH) in 243 proteins; GlycosylTransferases (GT) in 101 proteins; Polysaccharide Lyases (PL) in 16 proteins; Carbohydrate Esterases (CE) in 38 proteins; Auxiliary Activitys (AA) in 93 proteins; Carbohydrate-Binding Modules (CBM) in 53 proteins

GH1 (3): 162210; 172626; 102598
GH2 (6): 184255; 129762; 155442; 89412; 160746; 166186
GH3 (16): 32653; 182707; 92959; 158404; 181038; 176330; 43084; 101630; 183551; 1268817; 156525; 23637; 44742; 30973; 32881; 108104
GH5 (13): 171954; 23800; 87091; 174368; 86411; 1376225; 1412072; 112999; 168504; 159629; 36101; 85548; 167058
GH6 (3): 37672; 107003; 153112
GH7 (4): 33321; 109047; 24572; 87823
GH10 (3): 174636; 38478; 164370
GH11 (6): 94076; 91569; 1303277; 19432; 91125; 104286
GH12 (3): 34582; 20746; 159415
GH13 (4): 162945; 123816; 163894; 156189
GH13+CBM20 (1): 168922
GH13+GH133 (1): 143957
GH15 (2): 137004; 163033
GH16 (14): 112971; 181799; 22378; 101412; 164766; 120473; 101315; 46563; 181140; 150565; 163499; 31607; 108858; 86007
GH17 (7): 164889; 37224; 106428; 33530; 168424; 23241; 163139
GH18 (9): 99421; 152014; 109868; 47026; 25278; 45450; 46256; 93800; 90053
GH20 (4): 22251; 26176; 26175; 1387560
GH24 (1): 20207
GH27 (2): 138841; 42739
GH27+CBM35 (2): 162660; 107930
GH28 (6): 21283; 42664; 115053; 90155; 92363; 158794
GH29 (1): 158076
GH30 (2): 21720; 109336
GH31 (8): 30210; 127667; 164455; 136331; 161026; 169624; 94164; 112805
GH32 (2): 169275; 183059
GH33 (1): 107440
GH35 (4): 174814; 138680; 21565; 173831
GH36 (2): 158795; 123280
GH37 (2): 138645; 168743
GH38 (1): 176237
GH39 (1): 116039
GH43 (6): 162777; 160938; 155732; 98119; 162574; 163755
GH43+CBM35 (2): 170417; 144310
GH43+CBM91 (4): 33706; 89169; 174015; 28788
GH43+GH43 (1): 1384078
GH45 (2): 17984; 166577
GH47 (10): 1014235; 1333144; 103863; 166263; 162808; 127350; 164208; 164245; 165513; 1415947
GH51 (1): 42775
GH53 (1): 1408217
GH54+CBM42 (1): 24141
GH55 (4): 31476; 22705; 161502; 117946
GH62 (2): 109891; 142403
GH63 (2): 149231; 134328
GH64 (1): 116873
GH65+CBMnc (1): 165151
GH67 (1): 19352
GH72 (4): 167291; 47064; 163081; 21540
GH72+CBM43 (2): 104117; 169025
GH76 (9): 45570; 134099; 184911; 22059; 158597; 153422; 166782; 179766; 136390
GH78 (4): 159757; 21667; 95995; 154122
GH79 (2): 115897; 19961
GH81 (2): 154649; 86113
GH85 (1): 38465
GH88 (1): 40727
GH92 (4): 1301444; 40033; 107865; 1407072
GH93 (2): 88794; 144640
GH94 (1): 153234
GH95 (1): 92213
GH105 (3): 90109; 34762; 157529
GH114 (1): 162220
GH115 (1): 30925
GH125 (3): 154255; 135227; 42400
GH127 (1): 88812
GH128 (5): 163786; 151629; 163722; 168169; 172283
GH131 (2): 90713; 159803
GH132 (1): 37050
GH135 (2): 31155; 159940
GH142 (1): 154853
GH152+GH2 (1): 155010
GH154 (2): 98988; 178193
GHnc (6): 29245; 1435504; 169560; 178591; 166579; 1467877
GT1 (8): 137253; 86640; 158712; 40466; 98875; 86116; 19597; 1367638
GT2 (14): 120673; 159586; 43275; 130651; 28074; 133608; 168909; 155090; 160791; 18096; 29940; 98296; 131153; 174614
GT3 (1): 172634
GT4 (6): 135640; 178028; 1265364; 167727; 20870; 24705
GT8 (8): 159625; 158884; 183748; 158695; 175782; 105748; 75795; 39669
GT15 (3): 167271; 89459; 180277
GT20 (3): 163579; 164742; 174551
GT21 (1): 138944
GT22 (4): 172231; 128097; 106341; 111168
GT24 (1): 137335
GT31 (1): 115319
GT32 (5): 90938; 164782; 167949; 34796; 177603
GT33 (1): 94692
GT34 (5): 169159; 101041; 35476; 160222; 160069
GT35 (1): 169279
GT39 (4): 151589; 174190; 158638; 1317892
GT41 (1): 47159
GT48 (1): 167455
GT50 (1): 174226
GT57 (2): 176367; 120495
GT58 (1): 109449
GT59 (1): 184956
GT62 (3): 47786; 115694; 167275
GT66 (1): 168036
GT69 (3): 173072; 161615; 156492
GT71 (1): 155423
GT76 (1): 85443
GT90 (5): 91742; 118943; 45480; 155229; 151740
GTnc (14): 166125; 176182; 47960; 109292; 87143; 119693; 162050; 130076; 182862; 167149; 90823; 100355; 89932; 161662
PL1 (5): 86138; 93263; 27404; 114329; 153838
PL3 (5): 23550; 152622; 96499; 39314; 19126
PL4 (4): 99248; 101196; 150577; 154354
PL26 (1): 182633
PL42 (1): 33355
CE1 (2): 45067; 20945
CE3 (1): 169010
CE4 (5): 22181; 145489; 156759; 162640; 159584
CE5 (11): 93857; 37066; 101802; 85317; 1302037; 168832; 24570; 158306; 168996; 168656; 37065
CE8 (3): 31057; 170878; 155226
CE9 (2): 96020; 166644
CE12 (3): 116868; 95527; 23321
CE15 (1): 175939
CE16 (2): 32801; 133912
CEnc (3): 33142; 175032; 1435759
AA1 (8): 60790; 117507; 157137; 19500; 103216; 47020; 163983; 172202
AA2 (5): 158705; 26293; 46691; 21098; 85397
AA3 (24): 32404; 156882; 47328; 164984; 113410; 41309; 32654; 162878; 155231; 47852; 176520; 23384; 44521; 89961; 35714; 1312743; 89387; 46996; 119644; 89550; 156230; 137501; 139263; 39257
AA4 (1): 35655
AA5 (3): 1426108; 86309; 119413
AA6 (1): 169114
AA7 (2): 173389; 96879
AA8 (1): 157240
AA8+AA12 (2): 1465574; 28380
AA8+AA3 (1): 160751
AA8+AA3+CBM1 (1): 164545
AA9 (21): 28054; 27861; 27206; 116954; 164382; 90451; 1403711; 1356823; 167905; 27223; 24645; 134809; 155190; 19810; 159499; 177551; 146665; 163045; 163360; 154392; 25296
AA9+CBM1 (5): 174004; 103883; 35820; 45371; 144891
AA11 (9): 110770; 61484; 36346; 165829; 101501; 164498; 164047; 92647; 73750
AA12 (1): 121939
AA13+CBM20 (1): 177090
AA16 (1): 135655
CBM1 (2): 101384; 1312884
CBM1+GH10 (2): 86616; 161885
CBM18+AA7 (1): 1417243
CBM18+CBM18 (1): 161361
CBM18+CBM18+CBM18 (1): 166607
CBM18+CBM18+CBM18+AA5 (1): 23826
CBM18+CE4+CBM18+CBM18 (2): 180985; 164152
CBM18+CE4+CBM18+CBM18+CBM18 (2): 181141; 46665
CBM18+GH16 (1): 162920
CBM21 (1): 94207
CBM35+GH26 (1): 42647
CBM48 (2): 148009; 168763
CBM48+GH13 (1): 169377
CBM50 (4): 172060; 36685; 36875; 119008
CBM50+CBM50 (3): 155728; 34628; 30827
CBM50+CBM50+CBM50 (1): 136414
CBM50+CBM50+CBM50+CBM18+GH18 (1): 153307
CBM50+CBM50+CBM50+CBM50 (1): 94293
CBM63 (2): 1316358; 87292
CBM87+CE18 (1): 162219
CBMnc (1): 155617